# Solute transport > primary active transport > ABC superfamily > ABC1 family > subfamily ABCB transporter

Organism: Spirodela polyrhiza
Source: MapMan bin assignment (PLAZA 5.0)

Genes assigned to this bin (15):
- Spipo12G0008000
- Spipo19G0037200
- Spipo1G0026900
- Spipo1G0096100
- Spipo21G0035300
- Spipo23G0025300
- Spipo27G0005500
- Spipo27G0008300
- Spipo27G0008400
- Spipo29G0011400
- Spipo2G0039300
- Spipo2G0083900
- Spipo5G0065400
- Spipo7G0036000
- Spipo7G0062300

Identifier: 24.1.3.1.1
Parent bin: Solute transport > primary active transport > ABC superfamily > ABC1 family
